SARS-CoV-2 envelope lipid composition and human cell binding
Bos taurus pathway, WikiPathways WP5255
This pathway was inferred from Homo sapiens pathway WP5255.gpml (WP5255_r20260823105300) with a 100.0% conversion rate.
Classified as: disease pathway; COVID-19

This pathway captures the finding of Saud et al. that it is the virion membrane that is an active participant in the cellular uptake of the SARS-CoV-2 virion. Results show the lipid composition of the virion membrane to be different from that of the host cell.

Interactions (the order is not curated; it follows the arrows of the diagram):
1. phosphatidyl-L-serine binds AXL (PMID 34797899)
2. aminophospholipid stimulates [Blood clothing] (PMID 35436499)

Also drawn, without a connecting line: phosphatidyl- ethanolamine; Phospholipids; cholesterol; sphingolipids

Genes and proteins (1): AXL

Metabolites: cholesterol, phosphatidyl-L-serine, aminophospholipid, Phospholipids, sphingolipids, phosphatidyl- ethanolamine

Linked pathways: Blood clothing
Diagram labels: human cell; Outer leaflet; Virion Envelope Membrane; Inner leaflet; Abundance:; mostly; some
References:
- Bohan D et al. (2021) Phosphatidylserine receptors enhance SARS-CoV-2 infection. PLoS Pathog. PMID 34797899
- Saud Z et al. (2022) The SARS-CoV2 envelope differs from host cells, exposes procoagulant lipids, and is disrupted in vivo by oral rinses. J Lipid Res. PMID 35436499